# Chromatin organisation > post-translational histone modification > histone arginine methylation

Organism: Chenopodium quinoa
Source: MapMan bin assignment (PLAZA 5.0)

Chromatin organisation > post-translational histone modification > histone arginine methylation > histone methylase (PRMT1) (2):
- LOC110716590 (probable protein arginine N-methyltransferase 1.2)
- LOC110716831 (probable protein arginine N-methyltransferase 1)

Chromatin organisation > post-translational histone modification > histone arginine methylation > histone methylase (PRMT4) (2):
LOC110700300, LOC110727551

Chromatin organisation > post-translational histone modification > histone arginine methylation > TDRD3-TOP3B methyl-arginine reader complex (4):
- AUR62011040
- LOC110711530 (DNA topoisomerase 3-beta-like)
- LOC110714734 (DNA topoisomerase 3-beta-like)
- LOC110729096 (tudor domain-containing protein 3)

Identifier: 12.3.4
Parent bin: Chromatin organisation > post-translational histone modification
Child terms with annotated genes: Chromatin organisation > post-translational histone modification > histone arginine methylation > histone methylase (PRMT1) (2); Chromatin organisation > post-translational histone modification > histone arginine methylation > histone methylase (PRMT4) (2); Chromatin organisation > post-translational histone modification > histone arginine methylation > TDRD3-TOP3B methyl-arginine reader complex (4)
